Organism: Malus domestica
Source: MapMan bin assignment (PLAZA 5.0)

Genes assigned to this bin (4):
MD03G1088300, MD03G1088400, MD04G1130900, MD11G1097400

MapMan bin: Protein homeostasis > proteolysis > metallopeptidase activities > FtsH endopeptidase activities > FtsH mitochondrial protease complexes > FtsH3/10 matrix-AAA protease heterodimers > component Fts3/10
Identifier: 19.4.5.8.1.2.1
Parent bin: Protein homeostasis > proteolysis > metallopeptidase activities > FtsH endopeptidase activities > FtsH mitochondrial protease complexes > FtsH3/10 matrix-AAA protease heterodimers
